Organism: Microbacterium mangrovi. Proteins placed by automatic annotation (unreviewed entries).

Sub-pathway: N-formimidoyl-L-glutamate from L-histidine
Step 1 of 3: histidine ammonia-lyase (EC 4.3.1.3). Genes: LK09_06270 (A0A0B2AAG8)
  L-histidine = trans-urocanate + NH4(+) [RHEA:21232]
Step 2 of 3: urocanate hydratase (EC 4.2.1.49). Genes: hutU (LK09_06265, A0A0B2AAC0)
  4-imidazolone-5-propanoate = trans-urocanate + H2O [RHEA:13101]
Step 3 of 3: imidazolonepropionase (EC 3.5.2.7). Genes: hutI (LK09_06250, A0A0B2A4X9)
  4-imidazolone-5-propanoate + H2O = N-formimidoyl-L-glutamate [RHEA:23660]

Pathway: L-histidine degradation into L-glutamate (amino-acid degradation) in Microbacterium mangrovi.
